L-histidine biosynthesis in Aliirhizobium smilacinae

Class: Amino-acid biosynthesis. Proteins placed by automatic annotation (unreviewed entries).

Sub-pathway: L-histidine from 5-phospho-alpha-D-ribose 1-diphosphate
Step 1 of 9: ATP phosphoribosyltransferase (EC 2.4.2.17). Genes: hisG (FHP24_07130, A0A5C4XRP2)
  1-(5-phospho-beta-D-ribosyl)-ATP + diphosphate = 5-phospho-alpha-D-ribose 1-diphosphate + ATP [RHEA:18473]
Step 2 of 9: phosphoribosyl-ATP diphosphatase (EC 3.6.1.31). Genes: hisE (FHP24_25670, A0A5C4XDZ5)
  1-(5-phospho-beta-D-ribosyl)-ATP + H2O = 1-(5-phospho-beta-D-ribosyl)-5'-AMP + diphosphate + H(+) [RHEA:22828]
Step 3 of 9: phosphoribosyl-AMP cyclohydrolase (EC 3.5.4.19); phosphoribosyl-ATP diphosphatase (EC 3.6.1.31). Genes: hisI (FHP24_18570, A0A5C4XFG4)
  1-(5-phospho-beta-D-ribosyl)-5'-AMP + H2O = 1-(5-phospho-beta-D-ribosyl)-5-[(5-phospho-beta-D-ribosylamino)methylideneamino]imidazole-4-carboxamide [RHEA:20049]
  1-(5-phospho-beta-D-ribosyl)-ATP + H2O = 1-(5-phospho-beta-D-ribosyl)-5'-AMP + diphosphate + H(+) [RHEA:22828]
Step 4 of 9: 1-(5-phosphoribosyl)-5-[(5-phosphoribosylamino)methylideneamino]imidazole-4-carboxamide isomerase (EC 5.3.1.16). Genes: hisA (FHP24_25680, A0A5C4XAX4)
  1-(5-phospho-beta-D-ribosyl)-5-[(5-phospho-beta-D-ribosylamino)methylideneamino]imidazole-4-carboxamide = 5-[(5-phospho-1-deoxy-D-ribulos-1-ylimino)methylamino]-1-(5-phospho-beta-D-ribosyl)imidazole-4-carboxamide [RHEA:15469]
Step 5 of 9: imidazole glycerol-phosphate synthase (EC 4.3.2.10). Genes: hisF (FHP24_25675, A0A5C4XAV7)
  5-[(5-phospho-1-deoxy-D-ribulos-1-ylimino)methylamino]-1-(5-phospho-beta-D-ribosyl)imidazole-4-carboxamide + L-glutamine = D-erythro-1-(imidazol-4-yl)glycerol 3-phosphate + 5-amino-1-(5-phospho-beta-D-ribosyl)imidazole-4-carboxamide + L-glutamate + H(+) [RHEA:24793]
Step 5 of 9: imidazole glycerol-phosphate synthase (EC 4.3.2.10); glutaminase (EC 3.5.1.2). Genes: hisH (FHP24_25685, A0A5C4XB39)
  5-[(5-phospho-1-deoxy-D-ribulos-1-ylimino)methylamino]-1-(5-phospho-beta-D-ribosyl)imidazole-4-carboxamide + L-glutamine = D-erythro-1-(imidazol-4-yl)glycerol 3-phosphate + 5-amino-1-(5-phospho-beta-D-ribosyl)imidazole-4-carboxamide + L-glutamate + H(+) [RHEA:24793]
  L-glutamine + H2O = L-glutamate + NH4(+) [RHEA:15889]
Step 6 of 9: imidazoleglycerol-phosphate dehydratase (EC 4.2.1.19). Genes: hisB (FHP24_25695, A0A5C4XB07)
  D-erythro-1-(imidazol-4-yl)glycerol 3-phosphate = 3-(imidazol-4-yl)-2-oxopropyl phosphate + H2O [RHEA:11040]
Step 7 of 9: histidinol-phosphate transaminase (EC 2.6.1.9). Genes: hisC (FHP24_23395, A0A5C4XBN2)
  L-histidinol phosphate + 2-oxoglutarate = 3-(imidazol-4-yl)-2-oxopropyl phosphate + L-glutamate [RHEA:23744]
Step 8 of 9: histidinol-phosphatase (EC 3.1.3.15). Genes: hisN (FHP24_15335, A0A5C4XHH4)
  L-histidinol phosphate + H2O = L-histidinol + phosphate [RHEA:14465]
Step 9 of 9: histidinol dehydrogenase (EC 1.1.1.23). Genes: hisD (FHP24_07885, A0A5C4XSD6)
  L-histidinol + 2 NAD(+) + H2O = L-histidine + 2 NADH + 3 H(+) [RHEA:20641]

Not placed at a step:
Other members. Genes: hisZ (FHP24_07135, A0A5C4XTU1)
